# Valine, leucine and isoleucine degradation - Halorubrum lacusprofundi
KEGG pathway hla00280
Organism: Halorubrum lacusprofundi (Prokaryotes > Archaea > Methanobacteriota > Halorubrum)
Projected from a reference pathway through KEGG orthologs, so not all of it need apply to this organism.
Class: Metabolism > Amino acid metabolism

Propanoyl-CoA metabolism, propanoyl-CoA => succinyl-CoA (module M00741, complete in this genome):
Step 1: Propanoyl-CoA => (S)-Methylmalonyl-CoA. ATP + Propanoyl-CoA + HCO3- <=> ADP + Orthophosphate + (S)-Methylmalonyl-CoA (R01859, EC 6.4.1.3). Catalysed by acetyl-CoA/propionyl-CoA/long-chain acyl-CoA carboxylase, biotin carboxylase, biotin carboxyl carrier protein: Hlac_2540; acetyl-CoA/propionyl-CoA carboxylase carboxyl transferase subunit: Hlac_2536; acetyl-CoA/propionyl-CoA carboxylase, PccX subunit: Hlac_2537.
Step 2: (S)-Methylmalonyl-CoA <=> (R)-Methylmalonyl-CoA. (R)-Methylmalonyl-CoA <=> (S)-Methylmalonyl-CoA (R02765, EC 5.1.99.1). Catalysed by methylmalonyl-CoA/ethylmalonyl-CoA epimerase: Hlac_1013.
Step 3: (R)-Methylmalonyl-CoA <=> Succinyl-CoA (R00833, EC 5.4.99.2). Catalysed by methylmalonyl-CoA mutase, N-terminal domain: Hlac_1182, Hlac_1016; methylmalonyl-CoA mutase, C-terminal domain: Hlac_0510.

Leucine degradation, leucine => acetoacetate + acetyl-CoA (module M00036, partly present):
Step 1: L-Leucine <=> 4-Methyl-2-oxopentanoate. L-Leucine + 2-Oxoglutarate <=> 4-Methyl-2-oxopentanoate + L-Glutamate (R01090, EC 2.6.1.42). Catalysed by branched-chain amino acid aminotransferase: Hlac_0461, Hlac_0353.
Step 2: 4-Methyl-2-oxopentanoate + Enzyme N6-(lipoyl)lysine => [Dihydrolipoyllysine-residue (2-methylpropanoyl)transferase] S-(3-methylbutanoyl)dihydrolipoyllysine. Reaction R07601 then R07602. No gene is listed for this step.
Step 3: [Dihydrolipoyllysine-residue (2-methylpropanoyl)transferase] S-(3-methylbutanoyl)dihydrolipoyllysine => 3-Methylbutanoyl-CoA + Enzyme N6-(dihydrolipoyl)lysine. Reaction R04097. No gene is listed for this step.
Step 4: Enzyme N6-(dihydrolipoyl)lysine => Enzyme N6-(lipoyl)lysine. Enzyme N6-(dihydrolipoyl)lysine + NAD+ <=> Enzyme N6-(lipoyl)lysine + NADH + H+ (R07618, EC 1.8.1.4). Catalysed by dihydrolipoyl dehydrogenase: Hlac_0142.
Step 5: From the product of step 3: 3-Methylbutanoyl-CoA => 3-Methylcrotonyl-CoA. 3-Methylbutanoyl-CoA + FAD <=> 3-Methylcrotonyl-CoA + FADH2 (R04095, EC 1.3.8.7). Catalysed by acyl-CoA dehydrogenase: Hlac_0221, Hlac_1498, Hlac_1318.
Step 6: 3-Methylcrotonyl-CoA => 3-Methylglutaconyl-CoA. Reaction R04138. No gene is listed for this step.
Step 7: 3-Methylglutaconyl-CoA <=> (S)-3-Hydroxy-3-methylglutaryl-CoA. Reaction R02085. No gene is listed for this step.
Step 8: (S)-3-Hydroxy-3-methylglutaryl-CoA => Acetoacetate. (S)-3-Hydroxy-3-methylglutaryl-CoA <=> Acetyl-CoA + Acetoacetate (R01360, EC 4.1.3.4). Catalysed by hydroxymethylglutaryl-CoA lyase: Hlac_1101.

Further reactions:
- (S)-2-Methylbutanoyl-CoA => 2-Methylbut-2-enoyl-CoA. (S)-2-Methylbutanoyl-CoA + Acceptor <=> 2-Methylbut-2-enoyl-CoA + Reduced acceptor (R03172, EC 1.3.8.7). Catalysed by acyl-CoA dehydrogenase: Hlac_0221, Hlac_1498, Hlac_1318.
- 2-Methylacetoacetyl-CoA => Propanoyl-CoA + Acetyl-CoA. Propanoyl-CoA + Acetyl-CoA <=> CoA + 2-Methylacetoacetyl-CoA (R00927, EC 2.3.1.16). Catalysed by acetyl-CoA acyltransferase: Hlac_1850.
- Acetyl-CoA <=> Acetoacetyl-CoA. 2 Acetyl-CoA <=> CoA + Acetoacetyl-CoA (R00238, EC 2.3.1.16, 2.3.1.9). Catalysed by acetyl-CoA C-acetyltransferase: Hlac_1006, Hlac_3523, Hlac_0628; acetyl-CoA acyltransferase: Hlac_1850.
- Acetyl-CoA + Acetoacetyl-CoA => (S)-3-Hydroxy-3-methylglutaryl-CoA. (S)-3-Hydroxy-3-methylglutaryl-CoA + CoA <=> Acetyl-CoA + H2O + Acetoacetyl-CoA (R01978, EC 2.3.3.10). Catalysed by hydroxymethylglutaryl-CoA synthase: Hlac_2313.
- 2-Methylpropanoyl-CoA => 2-Methylprop-2-enoyl-CoA. 2-Methylpropanoyl-CoA + Acceptor <=> 2-Methylprop-2-enoyl-CoA + Reduced acceptor (R02661, EC 1.3.8.7). Catalysed by acyl-CoA dehydrogenase: Hlac_0221, Hlac_1498, Hlac_1318.
- (S)-Methylmalonate semialdehyde => Methylmalonate. (S)-Methylmalonate semialdehyde + NAD+ + H2O <=> Methylmalonate + NADH + H+ (R03869, EC 1.2.1.3). Catalysed by aldehyde dehydrogenase (NAD+): Hlac_3047, Hlac_1152.
- L-Valine <=> 3-Methyl-2-oxobutanoic acid. L-Valine + 2-Oxoglutarate <=> 3-Methyl-2-oxobutanoic acid + L-Glutamate (R01214, EC 2.6.1.42). Catalysed by branched-chain amino acid aminotransferase: Hlac_0461, Hlac_0353.
- L-Isoleucine <=> (S)-3-Methyl-2-oxopentanoic acid. L-Isoleucine + 2-Oxoglutarate <=> (S)-3-Methyl-2-oxopentanoic acid + L-Glutamate (R02199, EC 2.6.1.42). Catalysed by branched-chain amino acid aminotransferase: Hlac_0461, Hlac_0353.

Compounds on the reference map, across all species:
Acetyl-CoA; Thiamin diphosphate; Succinyl-CoA; Propanoyl-CoA; L-Leucine; 3-Methyl-2-oxobutanoic acid; Acetoacetate; L-Valine; 4-Methyl-2-oxopentanoate; Acetoacetyl-CoA; 2-Methyl-3-oxopropanoate; (S)-3-Hydroxy-3-methylglutaryl-CoA; L-Isoleucine; 2-Methylpropanoyl-CoA; (S)-3-Methyl-2-oxopentanoic acid; (S)-Methylmalonyl-CoA; (R)-3-Amino-2-methylpropanoate; (R)-Methylmalonyl-CoA; Methylmalonate; 3-Methylbutanoyl-CoA; 3-Methylcrotonyl-CoA; 3-Methylglutaconyl-CoA; L-3-Aminoisobutanoate; 2-Methylacetoacetyl-CoA; 2-Methylbut-2-enoyl-CoA; 2-Methylprop-2-enoyl-CoA; (2S,3S)-3-Hydroxy-2-methylbutanoyl-CoA; Branched chain fatty acid; 3-Hydroxyisovaleryl-CoA; (S)-3-Hydroxyisobutyryl-CoA; (S)-3-Hydroxyisobutyrate; (S)-Methylmalonate semialdehyde; Enzyme N6-(lipoyl)lysine; Enzyme N6-(dihydrolipoyl)lysine; 3-Methyl-1-hydroxybutyl-ThPP; [Dihydrolipoyllysine-residue (2-methylpropanoyl)transferase] S-(3-methylbutanoyl)dihydrolipoyllysine; 2-Methyl-1-hydroxypropyl-ThPP; [Dihydrolipoyllysine-residue (2-methylpropanoyl)transferase] S-(2-methylpropanoyl)dihydrolipoyllysine; 2-Methyl-1-hydroxybutyl-ThPP; [Dihydrolipoyllysine-residue (2-methylpropanoyl)transferase] S-(2-methylbutanoyl)dihydrolipoyllysine; (S)-2-Methylbutanoyl-CoA; 3-Hydroxyisovalerate

Modules complete in this genome:
- Propanoyl-CoA metabolism, propanoyl-CoA => succinyl-CoA (M00741)

Related pathways:
- Citrate cycle (TCA cycle); Pyrimidine metabolism; Valine, leucine and isoleucine biosynthesis; Propanoate metabolism; Terpenoid backbone biosynthesis
